# Phenylalanine, tyrosine and tryptophan biosynthesis - Streptomyces cathayae
KEGG pathway scay00400
Organism: Streptomyces cathayae (Prokaryotes > Bacteria > Actinomycetota > Streptomyces)
Derived from the reference map by orthology, which does not show that the pathway is active here.
Only part of this genome's gene assignments is listed here.
Class: Metabolism > Amino acid metabolism

## Shikimate pathway, phosphoenolpyruvate + erythrose-4P => chorismate (module M00022, partly present)
1) Phosphoenolpyruvate + D-Erythrose 4-phosphate => 2-Dehydro-3-deoxy-D-arabino-heptonate 7-phosphate. Phosphoenolpyruvate + D-Erythrose 4-phosphate + H2O <=> 2-Dehydro-3-deoxy-D-arabino-heptonate 7-phosphate + Orthophosphate (R01826, EC 2.5.1.54). Catalysed by 3-deoxy-7-phosphoheptulonate synthase: PYS65_26860.
2) 2-Dehydro-3-deoxy-D-arabino-heptonate 7-phosphate => 3-Dehydroquinate. 2-Dehydro-3-deoxy-D-arabino-heptonate 7-phosphate <=> 3-Dehydroquinate + Orthophosphate (R03083, EC 4.2.3.4). Catalysed by 3-dehydroquinate synthase: aroB (PYS65_29955).
3) 3-Dehydroquinate <=> 3-Dehydroshikimate. 3-Dehydroquinate <=> 3-Dehydroshikimate + H2O (R03084, EC 4.2.1.10). Catalysed by 3-dehydroquinate dehydratase II: aroQ (PYS65_27640).
4) 3-Dehydroshikimate <=> Shikimate. Reaction R02413.
5) Shikimate => Shikimate 3-phosphate. Reaction R02412.
6) Shikimate 3-phosphate <=> 5-O-(1-Carboxyvinyl)-3-phosphoshikimate. Phosphoenolpyruvate + Shikimate 3-phosphate <=> Orthophosphate + 5-O-(1-Carboxyvinyl)-3-phosphoshikimate (R03460, EC 2.5.1.19). Catalysed by 3-phosphoshikimate 1-carboxyvinyltransferase: aroA (PYS65_02445), aroA (PYS65_12005).
7) 5-O-(1-Carboxyvinyl)-3-phosphoshikimate => Chorismate. 5-O-(1-Carboxyvinyl)-3-phosphoshikimate <=> Chorismate + Orthophosphate (R01714, EC 4.2.3.5). Catalysed by chorismate synthase: aroC (PYS65_29945).

## Phenylalanine biosynthesis, chorismate => phenylpyruvate => phenylalanine (module M00024, partly present)
1) Chorismate <=> Prephenate (R01715, EC 5.4.99.5). Catalysed by chorismate mutase: aroH (PYS65_28665).
2) Prephenate => Phenylpyruvate. Prephenate <=> Phenylpyruvate + H2O + CO2 (R01373, EC 4.2.1.51). Catalysed by prephenate dehydratase: pheA (PYS65_18465).
3) Phenylpyruvate <=> L-Phenylalanine. Reaction R00694.

## Further reactions
* N-(5-Phospho-D-ribosyl)anthranilate <=> 1-(2-Carboxyphenylamino)-1-deoxy-D-ribulose 5-phosphate (R03509, EC 5.3.1.24). Catalysed by phosphoribosyl isomerase A: priA (PYS65_27200).
* 1-(2-Carboxyphenylamino)-1-deoxy-D-ribulose 5-phosphate <=> Indoleglycerol phosphate. 1-(2-Carboxyphenylamino)-1-deoxy-D-ribulose 5-phosphate <=> Indoleglycerol phosphate + CO2 + H2O (R03508, EC 4.1.1.48). Catalysed by indole-3-glycerol phosphate synthase: trpC (PYS65_27250).
* Indoleglycerol phosphate <=> L-Tryptophan. L-Serine + Indoleglycerol phosphate <=> L-Tryptophan + D-Glyceraldehyde 3-phosphate + H2O (R02722, EC 4.2.1.20). Catalysed by tryptophan synthase alpha chain: trpA (PYS65_27265).
* L-Arogenate => L-Phenylalanine. L-Arogenate <=> L-Phenylalanine + H2O + CO2 (R00691, EC 4.2.1.51). Catalysed by prephenate dehydratase: pheA.
* Indoleglycerol phosphate <=> Indole. Indoleglycerol phosphate <=> Indole + D-Glyceraldehyde 3-phosphate (R02340, EC 4.2.1.20). Catalysed by tryptophan synthase alpha chain: trpA.
* Indole => L-Tryptophan. L-Serine + Indole <=> L-Tryptophan + H2O (R00674, EC 4.2.1.20). Catalysed by tryptophan synthase alpha chain: trpA.
